A KEGG organism pathway
Organism: Halocatena salina (Prokaryotes > Archaea > Methanobacteriota > Halocatena)
Derived from the reference map by orthology, which does not show that the pathway is active here.

[Reactions]
* 3-Vinylcatechol => 2-Hydroxy-6-oxoocta-2,4,7-trienoate. 3-Vinylcatechol + Oxygen <=> 2-Hydroxy-6-oxoocta-2,4,7-trienoate (R05404, EC 1.13.11.2). Catalysed by catechol 2,3-dioxygenase: MW046_04055.

Name of this pathway: Styrene degradation - Halocatena salina
KEGG pathway haad00643
Class: Metabolism > Xenobiotics biodegradation and metabolism
